Organism: Chara braunii
Source: MapMan bin assignment (PLAZA 5.0)

Genes assigned to this bin (1):
- CBR_g39369

MapMan bin: Lipid metabolism > sphingolipid biosynthesis > sphingobase hydroxylase (SBH)
Identifier: 5.4.4
Parent bin: Lipid metabolism > sphingolipid biosynthesis
